S-adenosyl-L-methionine biosynthesis in Drosophila guanche

Class: Amino-acid biosynthesis. Proteins placed by automatic annotation (unreviewed entries).

Sub-pathway: S-adenosyl-L-methionine from L-methionine
Step 1 of 1: methionine adenosyltransferase (EC 2.5.1.6). Genes: DGUA_6G012006 (A0A3B0JUP6)
  L-methionine + ATP + H2O = S-adenosyl-L-methionine + phosphate + diphosphate [RHEA:21080]
